Organism: Physcomitrium patens
Source: MapMan bin assignment (PLAZA 5.0)

Genes assigned to this bin (2):
- LOC112279164 (cysteine desulfurase, mitochondrial)
- LOC112280861 (cysteine desulfurase, mitochondrial)

MapMan bin: Coenzyme metabolism > iron-sulfur cluster assembly machinery > mitochondrial ISC system > assembly phase > cysteine desulfurase (NFS1)
Identifier: 7.11.2.1.1
Parent bin: Coenzyme metabolism > iron-sulfur cluster assembly machinery > mitochondrial ISC system > assembly phase
